# Prupe.3G128100 targets

Organism: Prunus persica
Source: PlantRegMap
Method: promoter motif matches that lie in conserved elements or pass the FunTFBS conservation filter

Targets with a functional binding site (FunTFBS) (27):
Prupe.7G155600, Prupe.6G140500, Prupe.3G187200, Prupe.1G562400, Prupe.6G060900, Prupe.6G305600, Prupe.7G105200, Prupe.2G149400, Prupe.6G249400, Prupe.6G264000, Prupe.6G060800, Prupe.4G016000, Prupe.7G199000, Prupe.1G481100, Prupe.5G033000, Prupe.8G015200, Prupe.1G492100, Prupe.2G129600, Prupe.7G105100, Prupe.5G226900, Prupe.4G255100, Prupe.2G069800, Prupe.3G309800, Prupe.6G159500, Prupe.5G103700,
Prupe.3G268600, Prupe.4G016100

Targets with a motif in a conserved element (48):
Prupe.1G084300, Prupe.1G190500, Prupe.1G222100, Prupe.1G229500, Prupe.1G252700, Prupe.1G308700, Prupe.1G335800, Prupe.1G368300, Prupe.2G012800, Prupe.2G194500, Prupe.2G222100, Prupe.3G016900, Prupe.3G034500, Prupe.3G074300, Prupe.3G115100, Prupe.3G115300, Prupe.3G141700, Prupe.3G149000, Prupe.3G287700, Prupe.3G295700, Prupe.3G299400, Prupe.4G082300, Prupe.4G111600, Prupe.4G127900, Prupe.4G148800,
Prupe.4G178800, Prupe.4G231400, Prupe.4G267200, Prupe.5G005800, Prupe.5G049000, Prupe.5G064400, Prupe.5G139800, Prupe.5G175700, Prupe.5G225100, Prupe.5G231800, Prupe.5G235500, Prupe.6G003200, Prupe.6G070100, Prupe.6G114500, Prupe.6G127700, Prupe.6G159300, Prupe.6G263900, Prupe.6G307500, Prupe.6G356000, Prupe.7G037900, Prupe.7G146200, Prupe.7G231400, Prupe.8G089800
